Organism: Carpinus fangiana
Source: MapMan bin assignment (PLAZA 5.0)

Genes assigned to this bin (1):
- Cfa011973

MapMan bin: Protein homeostasis > ubiquitin-proteasome system > 26S proteasome > 19S regulatory particle > non-ATPase components > regulatory component RPN12
Identifier: 19.2.5.2.2.11
Parent bin: Protein homeostasis > ubiquitin-proteasome system > 26S proteasome > 19S regulatory particle > non-ATPase components
